AGORA2 Campylobacter ureolyticus CIT007: Tryptophan metabolism
Organism: Campylobacter ureolyticus CIT007
8 reactions and 5 genes.

reaction | equation | compartment | EC | gene rule | PMID
ANS: anthranilate synthase | chorismate + L-glutamine → anthranilate + L-glutamate + H+ + Pyruvate | cytosol | 4.1.3.27 | unknown gene and Campylobacter_ureolyticus_CIT007__.RAST.CDS.473 | -
ANPRT: anthranilate phosphoribosyltransferase | anthranilate + 5-Phospho-alpha-D-ribose 1-diphosphate → Diphosphate + N-(5-Phospho-D-ribosyl)anthranilate | cytosol | 2.4.2.18 | Campylobacter_ureolyticus_CIT007__.RAST.CDS.473 | -
PRAI: phosphoribosylanthranilate isomerase | N-(5-Phospho-D-ribosyl)anthranilate ⇌ 1-(2-Carboxyphenylamino)-1-deoxy-D-ribulose 5-phosphate | cytosol | 5.3.1.24 | Campylobacter_ureolyticus_CIT007__.RAST.CDS.472 | -
IGPS: indole-3-glycerol-phosphate synthase | 1-(2-Carboxyphenylamino)-1-deoxy-D-ribulose 5-phosphate + H+ → C-(3-Indolyl)-glycerol 3-phosphate + CO2 + H2O | cytosol | 4.1.1.48 | Campylobacter_ureolyticus_CIT007__.RAST.CDS.1283 | -
TRPS1: tryptophan synthase (indoleglycerol phosphate) | C-(3-Indolyl)-glycerol 3-phosphate + L-serine → Glyceraldehyde 3-phosphate + H2O + L-tryptophan | cytosol | 4.2.1.20 | Campylobacter_ureolyticus_CIT007__.RAST.CDS.470 and Campylobacter_ureolyticus_CIT007__.RAST.CDS.471 | -
TRPS3r: (1S,2R)-1-C-(indol-3-yl)glycerol 3-phosphate | C-(3-Indolyl)-glycerol 3-phosphate ⇌ Glyceraldehyde 3-phosphate + Indole | cytosol | 4.2.1.20 | Campylobacter_ureolyticus_CIT007__.RAST.CDS.471 and Campylobacter_ureolyticus_CIT007__.RAST.CDS.470 | -
TRPS2: tryptophan synthase (indole) | Indole + L-serine → H2O + L-tryptophan | cytosol | 4.2.1.122, 4.2.1.20 | Campylobacter_ureolyticus_CIT007__.RAST.CDS.470 and Campylobacter_ureolyticus_CIT007__.RAST.CDS.471 | -
ANS2: anthranilate synthase 2 | chorismate + Ammonium → anthranilate + H2O + H+ + Pyruvate | cytosol | 4.1.3.27 | unknown gene and Campylobacter_ureolyticus_CIT007__.RAST.CDS.473 | -